Isoprenoid biosynthesis in SAR86 cluster bacterium

Genome GCA_023703515.1 (Gammaproteobacteria); 7 of 18 orthologous groups present.

- Dxr, 1-deoxy-D-xylulose 5-phosphate reductoisomerase (COG0743; EC 1.1.1.267): M9B40_01080 (URQ63383.1, 378 aa)
- IspA, Geranylgeranyl pyrophosphate synthase (COG0142; EC 2.5.1.10): M9B40_00980 (URQ63364.1, 313 aa), M9B40_04530 (URQ62992.1, 297 aa)
- IspD, 2-C-methyl-D-erythritol 4-phosphate cytidylyltransferase (COG1211; EC 2.7.7.60): M9B40_01685 (URQ63494.1, 385 aa)
- IspE, 4-diphosphocytidyl-2-C-methyl-D-erythritol 2-phosphate synthase (COG1947; EC 2.7.1.148): M9B40_01395 (URQ63441.1, 266 aa)
- IspF, 2-C-methyl-D-erythritol 2,4-cyclodiphosphate synthase (COG0245; EC 4.6.1.12): M9B40_01685 (URQ63494.1, 385 aa)
- IspG, 4-hydroxy-3-methylbut-2-enyl diphosphate synthase IspG/GcpE (COG0821; EC 1.17.7.1;EC 1.17.7.3): M9B40_01820 (URQ63520.1, 365 aa)
- IspH, 4-Hydroxy-3-methylbut-2-enyl diphosphate reductase IspH (COG0761; EC 1.17.7.4): M9B40_01930 (URQ63542.1, 316 aa)
Not found in this genome: GlpA (COG0578), GpsA (COG0240), DAK1 (COG2376), GldA (COG0371), PksG (COG3425), HMG1 (COG1257), ERG12 (COG1577), ERG8 (COG3890), MVD1 (COG3407), Idi (COG1443), LldD (COG1304)
